MapMan bin: Multi-process regulation > phosphatidylinositol and inositol phosphate system > degradation > phosphatidylinositol 3-phosphate phosphatase (MTM)
Species: Amborella trichopoda
Database: MapMan bin assignment (PLAZA 5.0)
Identifier: 27.5.2.6
Parent bin: Multi-process regulation > phosphatidylinositol and inositol phosphate system > degradation

Genes assigned to this bin (1):
- ATR0820G117
